# RNA processing > organelle machinery > plastidial mRNA stabilisation > ribonucleoprotein (CP33a)

Organism: Dioscorea dumetorum
Source: MapMan bin assignment (PLAZA 5.0)

Genes assigned to this bin (2):
- DDU384G0003
- DDU693G0315

Identifier: 16.11.2.3
Parent bin: RNA processing > organelle machinery > plastidial mRNA stabilisation
